A KEGG organism pathway
Organism: Brevundimonas pondensis (Prokaryotes > Bacteria > Alphaproteobacteria > Brevundimonas)
Genes are placed on KEGG's reference pathway by orthology. The organism may not use every step.

Reaction sequence 1
1) UDP-glucose => UDP-glucuronate. UDP-glucose + H2O + 2 NAD+ <=> UDP-glucuronate + 2 NADH + 2 H+ (R00286, EC 1.1.1.22). Catalysed by UDPglucose 6-dehydrogenase: IFE19_14395.
2) UDP-glucuronate <=> UDP-D-galacturonate (R01385, EC 5.1.3.6). Catalysed by UDP-glucuronate 4-epimerase: IFE19_15790.

Further reactions
* D-Glucuronolactone <=> D-Glucarate. D-Glucuronolactone + NAD+ + 2 H2O <=> D-Glucarate + NADH + H+ (R02957, EC 1.2.1.3). Catalysed by aldehyde dehydrogenase (NAD+): IFE19_04740.
* 2,5-Dioxopentanoate <=> 2-Oxoglutarate. 2,5-Dioxopentanoate + NADP+ + H2O <=> 2-Oxoglutarate + NADPH + H+ (R00264, EC 1.2.1.3). Catalysed by aldehyde dehydrogenase (NAD+): IFE19_04740.

This pathway is Ascorbate and aldarate metabolism - Brevundimonas pondensis.
KEGG pathway bpon00053
Class: Metabolism > Carbohydrate metabolism

Modules complete in this genome
* UDP-GlcA/GalA biosynthesis, UDP-Glc => UDP-GlcA => UDP-GalA (M00999)
